Lipid metabolism > galactolipid and sulfolipid biosynthesis > digalactosyldiacylglycerol synthase (DGD)
Ananas comosus, MapMan bin assignment (PLAZA 5.0)

Identifier: 5.3.3
Parent bin: Lipid metabolism > galactolipid and sulfolipid biosynthesis

Genes assigned to this bin (5):
- Aco016773
- Aco016848
- Aco017688
- LOC109718798 (digalactosyldiacylglycerol synthase 2, chloroplastic-like)
- LOC109726672 (digalactosyldiacylglycerol synthase 1, chloroplastic-like)
